Organism: Salinomyces thailandicus. Proteins placed by automatic annotation (unreviewed entries).

Other members. Genes: B0A50_04047 (A0A4U0TZG0)

Pathway: L-lysine degradation via saccharopine pathway (amino-acid degradation) in Salinomyces thailandicus.
